L-leucine biosynthesis in Halorubrum aquaticum

Class: Amino-acid biosynthesis. Proteins placed by automatic annotation (unreviewed entries).

Sub-pathway: L-leucine from 3-methyl-2-oxobutanoate
Step 2 of 4: 3-isopropylmalate dehydratase (EC 4.2.1.33). Genes: leuC (SAMN04488066_101230, A0A1I2Z4L9), SAMN04488066_101231 (A0A1I2Z4M8)
  (2R,3S)-3-isopropylmalate = (2S)-2-isopropylmalate [RHEA:32287]
Step 4 of 4: branched-chain-amino-acid transaminase (EC 2.6.1.42). Genes: ilvE (SAMN04488066_10734, A0A1I3ARE1)
  L-valine + 2-oxoglutarate = 3-methyl-2-oxobutanoate + L-glutamate [RHEA:24813]
  L-leucine + 2-oxoglutarate = 4-methyl-2-oxopentanoate + L-glutamate [RHEA:18321]
  L-isoleucine + 2-oxoglutarate = (S)-3-methyl-2-oxopentanoate + L-glutamate [RHEA:24801]
